Organism: Xenorhabdus cabanillasii. Proteins placed by automatic annotation (unreviewed entries).

Member: D-alanine--D-alanine ligase (EC 6.3.2.4). Genes: ddl (BDD26_2153, A0A3D9UHG8)
  2 D-alanine + ATP = D-alanyl-D-alanine + ADP + phosphate + H(+) [RHEA:11224]
Member: UDP-N-acetylmuramate dehydrogenase (EC 1.3.1.98). Genes: murB (BDD26_0203, A0A3D9ULJ6)
  UDP-N-acetyl-alpha-D-muramate + NADP(+) = UDP-N-acetyl-3-O-(1-carboxyvinyl)-alpha-D-glucosamine + NADPH + H(+) [RHEA:12248]
Member: glutamate racemase (EC 5.1.1.3). Genes: murI (BDD26_0195, A0A3D9UCP9)
  L-glutamate = D-glutamate [RHEA:12813]
Member: UDP-N-acetylmuramoyl-L-alanine--D-glutamate ligase (EC 6.3.2.9). Genes: murD (BDD26_2149, A0A3D9UDM9)
  UDP-N-acetyl-alpha-D-muramoyl-L-alanine + D-glutamate + ATP = UDP-N-acetyl-alpha-D-muramoyl-L-alanyl-D-glutamate + ADP + phosphate + H(+) [RHEA:16429]
Member: UDP-N-acetylglucosamine 1-carboxyvinyltransferase (EC 2.5.1.7). Genes: murA (BDD26_0526, A0A3D9UML7)
  phosphoenolpyruvate + UDP-N-acetyl-alpha-D-glucosamine = UDP-N-acetyl-3-O-(1-carboxyvinyl)-alpha-D-glucosamine + phosphate [RHEA:18681]
Member: UDP-N-acetylmuramate--L-alanine ligase (EC 6.3.2.8). Genes: murC (BDD26_2152, A0A3D9UDB9)
  UDP-N-acetyl-alpha-D-muramate + L-alanine + ATP = UDP-N-acetyl-alpha-D-muramoyl-L-alanine + ADP + phosphate + H(+) [RHEA:23372]
Member: UDP-N-acetylmuramoyl-L-alanyl-D-glutamate--2,6-diaminopimelate ligase (EC 6.3.2.13). Genes: murE (BDD26_2146, A0A3D9UG66)
  UDP-N-acetyl-alpha-D-muramoyl-L-alanyl-D-glutamate + meso-2,6-diaminopimelate + ATP = UDP-N-acetyl-alpha-D-muramoyl-L-alanyl-gamma-D-glutamyl-meso-2,6-diaminopimelate + ADP + phosphate + H(+) [RHEA:23676]
Member: peptidoglycan glycosyltransferase (EC 2.4.99.28). Genes: ftsW (BDD26_2150, A0A3D9UDT6), mtgA (BDD26_0541, A0A3D9UH58), mrdB (BDD26_3923, A0A3D9UI15), BDD26_1261 (A0A3D9UIY3), BDD26_2082 (A0A3D9UL43), BDD26_2353 (A0A3D9UNJ5)
  [GlcNAc-(1->4)-Mur2Ac(oyl-L-Ala-gamma-D-Glu-L-Lys-D-Ala-D-Ala)](n)-di-trans,octa-cis-undecaprenyl diphosphate + beta-D-GlcNAc-(1->4)-Mur2Ac(oyl-L-Ala-gamma-D-Glu-L-Lys-D-Ala-D-Ala)-di-trans,octa-cis-undecaprenyl diphosphate = [GlcNAc-(1->4)-Mur2Ac(oyl-L-Ala-gamma-D-Glu-L-Lys-D-Ala-D-Ala)](n+1)-di-trans,octa-cis-undecaprenyl diphosphate + di-trans,octa-cis-undecaprenyl diphosphate + H(+) [RHEA:23708]
Member: UDP-N-acetylmuramoyl-tripeptide--D-alanyl-D-alanine ligase (EC 6.3.2.10). Genes: murF (BDD26_2147, A0A3D9UN18)
  D-alanyl-D-alanine + UDP-N-acetyl-alpha-D-muramoyl-L-alanyl-gamma-D-glutamyl-meso-2,6-diaminopimelate + ATP = UDP-N-acetyl-alpha-D-muramoyl-L-alanyl-gamma-D-glutamyl-meso-2,6-diaminopimeloyl-D-alanyl-D-alanine + ADP + phosphate + H(+) [RHEA:28374]
Member: phospho-N-acetylmuramoyl-pentapeptide-transferase (EC 2.7.8.13). Genes: mraY (BDD26_2148, A0A3D9ULA1)
  UDP-N-acetyl-alpha-D-muramoyl-L-alanyl-gamma-D-glutamyl-meso-2,6-diaminopimeloyl-D-alanyl-D-alanine + di-trans,octa-cis-undecaprenyl phosphate = di-trans,octa-cis-undecaprenyl diphospho-N-acetyl-alpha-D-muramoyl-L-alanyl-D-glutamyl-meso-2,6-diaminopimeloyl-D-alanyl-D-alanine + UMP [RHEA:28386]
Member: undecaprenyldiphospho-muramoylpentapeptide beta-N-acetylglucosaminyltransferase (EC 2.4.1.227). Genes: murG (BDD26_2151, A0A3D9UD15)
  di-trans,octa-cis-undecaprenyl diphospho-N-acetyl-alpha-D-muramoyl-L-alanyl-D-glutamyl-meso-2,6-diaminopimeloyl-D-alanyl-D-alanine + UDP-N-acetyl-alpha-D-glucosamine = di-trans,octa-cis-undecaprenyl diphospho-[N-acetyl-alpha-D-glucosaminyl-(1->4)]-N-acetyl-alpha-D-muramoyl-L-alanyl-D-glutamyl-meso-2,6-diaminopimeloyl-D-alanyl-D-alanine + UDP + H(+) [RHEA:31227]
Other members. Genes: ftsI (BDD26_2145, A0A3D9UD21), BDD26_3696 (A0A3D9UHG0), BDD26_3749 (A0A3D9UHK9), BDD26_3925 (A0A3D9UI04), mrdA (BDD26_3922, A0A3D9UI29), murJ (BDD26_3297, A0A3D9UKG6), BDD26_1173 (A0A3D9UKJ9), BDD26_2881 (A0A3D9UN12)

Pathway: peptidoglycan biosynthesis (cell wall biogenesis) in Xenorhabdus cabanillasii.
